AGL16 targets
Arabidopsis thaliana, PlantRegMap

Transcription factor gene: AT3G57230

Targets with a motif in open or footprinted chromatin (368):
A/N-InvA, AAE7, ABCG14, ABCG29, ABF1, ABF2, ABF3, ACC1, AK-LYS1, ALG10, alpha-ADR, ASB1, ASG3, ASP1, AT1G01260, AT1G03340, AT1G04320, AT1G05030, AT1G05070, AT1G05080, AT1G05790, AT1G06790, AT1G08710, AT1G09176, AT1G10040,
AT1G10050, AT1G11362, AT1G13390, AT1G14180, AT1G14810, AT1G18415, AT1G18440, AT1G18900, AT1G19020, AT1G19110, AT1G20370, AT1G21280, AT1G21281, AT1G22180, AT1G24650, AT1G27520, AT1G28180, AT1G29290, AT1G31760, AT1G32740, AT1G33270, AT1G36940, AT1G47330, AT1G50450, AT1G54650,
AT1G56180, AT1G56190, AT1G56555, AT1G58420, AT1G59710, AT1G61780, AT1G61790, AT1G62150, AT1G62760, AT1G63950, AT1G64760, AT1G65820, AT1G69800, AT1G70400, AT1G70780, AT1G70782, AT1G71910, AT1G74300, AT1G76550, AT1G77220, AT1G79020, AT1G79600, AT1G80780, AT2G01820, AT2G03040,
AT2G05060, AT2G17830, AT2G17880, AT2G18780, AT2G20725, AT2G20740, AT2G23680, AT2G24370, AT2G24380, AT2G24390, AT2G25200, AT2G25320, AT2G27500, AT2G29290, AT2G30530, AT2G30960, AT2G30990, AT2G31040, AT2G31560, AT2G32030, AT2G39240, AT2G41342, AT2G41905, AT2G42485, AT2G44120,
AT2G46000, AT2G46995, AT2G47200, AT2G47210, AT2G47485, AT3G05500, AT3G05640, AT3G05910, AT3G06440, AT3G07150, AT3G08910, AT3G08920, AT3G09440, AT3G09620, AT3G09970, AT3G10990, AT3G11000, AT3G13150, AT3G13180, AT3G13190, AT3G14380, AT3G15010, AT3G15460, AT3G15610, AT3G17400,
AT3G17850, AT3G19540, AT3G22180, AT3G22540, AT3G23200, AT3G24150, AT3G24640, AT3G44610, AT3G48710, AT3G49790, AT3G52800, AT3G53235, AT3G53470, AT3G54510, AT3G56120, AT3G57010, AT3G57280, AT3G57420, AT3G58060, AT3G60150, AT3G60800, AT3G61930, AT3G62550, AT3G62860, AT4G02480,
AT4G02580, AT4G05370, AT4G08230, AT4G08555, AT4G09640, AT4G11810, AT4G15620, AT4G15790, AT4G16040, AT4G17560, AT4G20880, AT4G21216, AT4G21880, AT4G22212, AT4G22990, AT4G25090, AT4G26670, AT4G29610, AT4G29905, AT4G32790, AT4G33060, AT4G33625, AT4G33830, AT4G33840, AT4G36750,
AT4G37210, AT4G39040, AT5G02230, AT5G02610, AT5G03180, AT5G06130, AT5G06190, AT5G08750, AT5G08770, AT5G08780, AT5G10605, AT5G11140, AT5G12150, AT5G15300, AT5G16470, AT5G18320, AT5G19250, AT5G20160, AT5G23350, AT5G24000, AT5G33280, AT5G35580, AT5G40540, AT5G41110, AT5G41380,
AT5G42310, AT5G45500, AT5G46030, AT5G46560, AT5G47660, AT5G48385, AT5G51080, AT5G51110, AT5G51680, AT5G51890, AT5G53451, AT5G53570, AT5G55100, AT5G57400, AT5G57570, AT5G58900, AT5G59450, AT5G60160, AT5G63120, AT5G63952, AT5G63990, AT5G64670, AT5G64680, AT5G65910, AUG1,
AXL, BB, BG1, BIK1, BOP2, BSH, BT2, BUB3.1, CASP4, CAT3, CCH, CCR1, CESA4, CHR24, CIPK26, CKL2, CLE1, CLUB, CRD1, CSTF64, CYP81D5, CYP81K1, CYP94B1, D6PKL1, DAD1,
DAR6, DHS1, DMP2, DMS11, DOX1, DPD1, DRT112, ECT6, EIN4, ESP, ESP3, EX2, EXT3, GPK1, GRP2B, HAC5, HCS1, HDT4, HMGB3, INVH, IRX9-L, JAZ4, KCR1, KEA4, LAC8,
LACS6, LCR31, LCR41, LCV1, LEJ2, LSM2, MAPKKK14, MEE59, MES14, MGP1, MIR414, MOS6, MTO3, MYB110, MYB13, MYB27, NAGS1, NAKR1, NDA1, NF-YA2, NGA2, NHX3, NHX6, NSH3, OFP10,
PDK, PGR3, PHOS32, PHT4;2, PLPB, PMP, PRA1.B1, PS1, PSF1, PTAC18, PUB12, PYL7, QS, RARE1, RBCS1A, RECQI1, RGF9, RGTA1, RHS16, RIP5, RLP29, RLP30, ROPGAP3, RPS6, RPT1A,
RPT2, RPT2b, RRP41, S6K2, SAT32, SCP2, SDG4, SK13, SLP2, SOT7, SPX1, SUC2, SUVR1, SVR7, SWEET4, SWEET8, TAP38, TAS1A, TAS1C, TBL5, TCP4, TCP5, TGA7, TIM17-1, TIR,
TOPP5, TPS11, TSL, UGT73B3, UMAMIT37, VAMP724, VIP1, VTC4, WIT1, WOX13, XBAT32, XYL4, YLS5, YSL2, YUC2, ZFP3, ZIP2, ZML1
